S-adenosyl-L-methionine biosynthesis in Haloactinospora alba

Class: Amino-acid biosynthesis. Proteins placed by automatic annotation (unreviewed entries).

Sub-pathway: S-adenosyl-L-methionine from L-methionine
Step 1 of 1: methionine adenosyltransferase (EC 2.5.1.6). Genes: metK (FHX37_1255, A0A543NHX4)
  L-methionine + ATP + H2O = S-adenosyl-L-methionine + phosphate + diphosphate [RHEA:21080]
